A KEGG organism pathway
Organism: Capillimicrobium parvum (Prokaryotes > Bacteria > Actinomycetota > Capillimicrobium)
The steps and any description are KEGG's general ones. This genome's genes are matched to them by orthology.

Reaction sequence 1:
(1) L-Glutamate => 4-Aminobutanoate. L-Glutamate <=> 4-Aminobutanoate + CO2 (R00261, EC 4.1.1.15). Catalysed by glutamate decarboxylase: gadA_1 (DSM104329_02609), gadA_2 (DSM104329_04223).
(2) 4-Aminobutanoate <=> Succinate semialdehyde. 4-Aminobutanoate + 2-Oxoglutarate <=> Succinate semialdehyde + L-Glutamate (R01648, EC 2.6.1.19). Catalysed by 4-aminobutyrate aminotransferase: davT (DSM104329_02356).
(3) Succinate semialdehyde => Succinate. Succinate semialdehyde + NAD+ + H2O <=> Succinate + NADH + H+ (R00713, EC 1.2.1.16). Catalysed by succinate-semialdehyde dehydrogenase / glutarate-semialdehyde dehydrogenase: gabD_1 (DSM104329_01949), davD (DSM104329_01951), gabD1 (DSM104329_02052), DSM104329_02981, sad_2 (DSM104329_05638). Alternatively: Succinate semialdehyde + NADP+ + H2O <=> Succinate + NADPH + H+ (R00714, EC 1.2.1.16, 1.2.1.79). Catalysed by succinate-semialdehyde dehydrogenase / glutarate-semialdehyde dehydrogenase: gabD_1, davD, gabD1, DSM104329_02981, sad_2.

Further reactions:
- L-Glutamate <=> Ammonia + 2-Oxoglutarate. L-Glutamate + NAD+ + H2O <=> 2-Oxoglutarate + Ammonia + NADH + H+ (R00243, EC 1.4.1.3). Catalysed by glutamate dehydrogenase (NAD(P)+): gdhA (DSM104329_00270).
- L-Glutamate <=> Ammonia + 2-Oxoglutarate. L-Glutamate + NADP+ + H2O <=> 2-Oxoglutarate + Ammonia + NADPH + H+ (R00248, EC 1.4.1.13, 1.4.1.3). Catalysed by glutamate dehydrogenase (NAD(P)+): gdhA; glutamate synthase (NADPH) large chain: gltB (DSM104329_04247); glutamate synthase (NADPH) small chain: gltD (DSM104329_04246).
- L-Glutamine + 2-Oxoglutarate => L-Glutamate. 2 L-Glutamate + NADP+ <=> L-Glutamine + 2-Oxoglutarate + NADPH + H+ (R00114, EC 1.4.1.13). Catalysed by glutamate synthase (NADPH) large chain: gltB; glutamate synthase (NADPH) small chain: gltD.
- L-Glutamate => L-Glutamine. ATP + L-Glutamate + Ammonia <=> ADP + Orthophosphate + L-Glutamine (R00253, EC 6.3.1.2). Catalysed by glutamine synthetase: atdA1 (DSM104329_00215), DSM104329_00489, glnA_1 (DSM104329_00589), glnA_2 (DSM104329_01758), glnA_4 (DSM104329_04432).
- L-Glutamine => Ammonia + L-Glutamate. L-Glutamine + H2O <=> L-Glutamate + Ammonia (R00256, EC 3.5.1.2, 6.3.5.5). Catalysed by carbamoyl-phosphate synthase large subunit: carB_1 (DSM104329_03160); carbamoyl-phosphate synthase small subunit: carA (DSM104329_03161); phosphoribosylformylglycinamidine synthase subunit PurQ / glutaminase: purQ (DSM104329_00365).
- L-Glutamine => Carbamoyl phosphate. 2 ATP + L-Glutamine + HCO3- + H2O <=> 2 ADP + Orthophosphate + L-Glutamate + Carbamoyl phosphate (R00575, EC 6.3.5.5). Catalysed by carbamoyl-phosphate synthase large subunit: carB_1; carbamoyl-phosphate synthase small subunit: carA.
- L-Glutamine => D-Glucosamine 6-phosphate. L-Glutamine + D-Fructose 6-phosphate <=> L-Glutamate + D-Glucosamine 6-phosphate (R00768, EC 2.6.1.16). Catalysed by glutamine---fructose-6-phosphate transaminase (isomerizing): glmS (DSM104329_04097).
- L-Glutamine => 5-Phosphoribosylamine. 5-Phosphoribosylamine + Diphosphate + L-Glutamate <=> L-Glutamine + 5-Phospho-alpha-D-ribose 1-diphosphate + H2O (R01072, EC 2.4.2.14). Catalysed by amidophosphoribosyltransferase: purF_1 (DSM104329_00370).
- (S)-1-Pyrroline-5-carboxylate <=> L-Glutamate. (S)-1-Pyrroline-5-carboxylate + NAD+ + 2 H2O <=> L-Glutamate + NADH + H+ (R00707, EC 1.2.1.88). Catalysed by 1-pyrroline-5-carboxylate dehydrogenase: putC_1 (DSM104329_03257).
- (S)-1-Pyrroline-5-carboxylate <=> L-Glutamate. (S)-1-Pyrroline-5-carboxylate + NADP+ + 2 H2O <=> L-Glutamate + NADPH + H+ (R00708, EC 1.2.1.88). Catalysed by 1-pyrroline-5-carboxylate dehydrogenase: putC_1.
- Pyruvate => L-Alanine. L-Alanine + NAD+ + H2O <=> Pyruvate + Ammonia + NADH + H+ (R00396, EC 1.4.1.1). Catalysed by alanine dehydrogenase: ald_2 (DSM104329_00890), ald_3 (DSM104329_04700); alanine dehydrogenase: ala_1 (DSM104329_05304).
- L-Alanine => Pyruvate. L-Alanine + Glyoxylate <=> Pyruvate + Glycine (R00369, EC 2.6.1.44). Catalysed by alanine-glyoxylate transaminase / serine-glyoxylate transaminase / serine-pyruvate transaminase: pucG_1 (DSM104329_00478), pucG_2 (DSM104329_03746).
- L-Aspartate => Oxaloacetate. L-Aspartate + H2O + Oxygen <=> Oxaloacetate + Ammonia + Hydrogen peroxide (R00357, EC 1.4.3.16). Catalysed by L-aspartate oxidase: nadB (DSM104329_04118).
- L-Asparagine => L-Aspartate. L-Asparagine + H2O <=> L-Aspartate + Ammonia (R00485, EC 3.5.1.1). Catalysed by L-asparaginase: ansA (DSM104329_00697).
- L-Aspartate <=> L-Asparagine. ATP + L-Aspartate + L-Glutamine + H2O <=> AMP + Diphosphate + L-Asparagine + L-Glutamate (R00578, EC 6.3.5.4). Catalysed by asparagine synthase (glutamine-hydrolysing): asnB_1 (DSM104329_04181).
- L-Aspartate => N6-(1,2-Dicarboxyethyl)-AMP. GTP + IMP + L-Aspartate <=> GDP + Orthophosphate + N6-(1,2-Dicarboxyethyl)-AMP (R01135, EC 6.3.4.4). Catalysed by adenylosuccinate synthase: purA (DSM104329_05722).
- N6-(1,2-Dicarboxyethyl)-AMP => Fumarate. N6-(1,2-Dicarboxyethyl)-AMP <=> Fumarate + AMP (R01083, EC 4.3.2.2). Catalysed by adenylosuccinate lyase: purB (DSM104329_00359).
- L-Aspartate => N-Carbamoyl-L-aspartate. Carbamoyl phosphate + L-Aspartate <=> Orthophosphate + N-Carbamoyl-L-aspartate (R01397, EC 2.1.3.2). Catalysed by aspartate carbamoyltransferase catalytic subunit: pyrB (DSM104329_03163).
- L-Aspartate => N-(L-Arginino)succinate. ATP + L-Citrulline + L-Aspartate <=> AMP + Diphosphate + N-(L-Arginino)succinate (R01954, EC 6.3.4.5). Catalysed by argininosuccinate synthase: argG (DSM104329_02622).
- N-(L-Arginino)succinate => Fumarate. N-(L-Arginino)succinate <=> Fumarate + L-Arginine (R01086, EC 4.3.2.1). Catalysed by argininosuccinate lyase: argH (DSM104329_02689).

The pathway described above: Alanine, aspartate and glutamate metabolism - Capillimicrobium parvum
KEGG pathway sbae00250
Class: Metabolism > Amino acid metabolism

Modules complete in this genome:
- GABA (gamma-Aminobutyrate) shunt (M00027)
